Pathway: Arginine biosynthesis - Solilutibacter oculi
KEGG pathway lue00220
Organism: Solilutibacter oculi (Prokaryotes > Bacteria > other Gammaproteobacteria > Solilutibacter)
The steps and any description are KEGG's general ones. This genome's genes are matched to them by orthology.
Only part of this genome's gene assignments is listed here.
Class: Metabolism > Amino acid metabolism

## Arginine biosynthesis, glutamate => acetylcitrulline => arginine (module M00845, complete in this genome)
Step 1: L-Glutamate => N-Acetyl-L-glutamate. Acetyl-CoA + L-Glutamate <=> CoA + N-Acetyl-L-glutamate (R00259, EC 2.3.1.1). Catalysed by bifunctional N-acetylglutamate synthase/kinase: DCD74_05330.
Step 2: N-Acetyl-L-glutamate => N-Acetyl-L-glutamate 5-phosphate. ATP + N-Acetyl-L-glutamate <=> ADP + N-Acetyl-L-glutamate 5-phosphate (R02649, EC 2.7.2.8). Catalysed by bifunctional N-acetylglutamate synthase/kinase: DCD74_05330.
Step 3: N-Acetyl-L-glutamate 5-phosphate => N-Acetyl-L-glutamate 5-semialdehyde. N-Acetyl-L-glutamate 5-semialdehyde + Orthophosphate + NADP+ <=> N-Acetyl-L-glutamate 5-phosphate + NADPH + H+ (R03443, EC 1.2.1.38). Catalysed by N-acetyl-gamma-glutamyl-phosphate reductase: DCD74_05325.
Step 4: N-Acetyl-L-glutamate 5-semialdehyde => N-Acetylornithine. N-Acetylornithine + 2-Oxoglutarate <=> N-Acetyl-L-glutamate 5-semialdehyde + L-Glutamate (R02283, EC 2.6.1.11). Catalysed by acetylornithine/N-succinyldiaminopimelate aminotransferase: DCD74_00020.
Step 5: N-Acetylornithine + Carbamoyl phosphate => N-Acetyl-L-citrulline. Carbamoyl phosphate + N-Acetylornithine <=> Orthophosphate + N-Acetyl-L-citrulline (R07245, EC 2.1.3.9). Catalysed by N-acetylornithine carbamoyltransferase: DCD74_05345.
Step 6: N-Acetyl-L-citrulline => L-Citrulline. N-Acetyl-L-citrulline + H2O <=> Acetate + L-Citrulline (R09107, EC 3.5.1.16). Catalysed by acetylornithine deacetylase: DCD74_05335.
Step 7: L-Citrulline + L-Aspartate => N-(L-Arginino)succinate. ATP + L-Citrulline + L-Aspartate <=> AMP + Diphosphate + N-(L-Arginino)succinate (R01954, EC 6.3.4.5). Catalysed by argininosuccinate synthase: DCD74_05340.
Step 8: N-(L-Arginino)succinate => L-Arginine + Fumarate. N-(L-Arginino)succinate <=> Fumarate + L-Arginine (R01086, EC 4.3.2.1). Catalysed by argininosuccinate lyase: argH (DCD74_05320).

## Ornithine-ammonia cycle (module M00978, partly present)
Step 1: Ammonia => L-Glutamine. ATP + L-Glutamate + Ammonia <=> ADP + Orthophosphate + L-Glutamine (R00253, EC 6.3.1.2). Catalysed by glutamine synthetase: glnA (DCD74_09780).
Step 2: L-Glutamine => Carbamoyl phosphate. 2 ATP + L-Glutamine + HCO3- + H2O <=> 2 ADP + Orthophosphate + L-Glutamate + Carbamoyl phosphate (R00575, EC 6.3.5.5). Catalysed by carbamoyl-phosphate synthase large subunit: carB (DCD74_04095); carbamoyl-phosphate synthase small subunit: DCD74_04085.
Step 3: Carbamoyl phosphate => L-Citrulline. Reaction R01398.
Step 4: L-Citrulline => N-(L-Arginino)succinate. Reaction R01954 (DCD74_05340), as in step 7 of module M00845.
Step 5: N-(L-Arginino)succinate => L-Arginine. Reaction R01086 (argH), as in step 8 of module M00845.
Step 6: L-Arginine => CO2 + Ammonia. Reaction R13308.

## Further reactions
- N-Acetylornithine => L-Ornithine. N-Acetylornithine + H2O <=> Acetate + L-Ornithine (R00669, EC 3.5.1.16). Catalysed by acetylornithine deacetylase: DCD74_05335.
- L-Arginine => L-Ornithine + Urea. L-Arginine + H2O <=> L-Ornithine + Urea (R00551, EC 3.5.3.1). Catalysed by arginase: rocF (DCD74_08735).
- L-Glutamate <=> Ammonia. L-Glutamate + NAD+ + H2O <=> 2-Oxoglutarate + Ammonia + NADH + H+ (R00243, EC 1.4.1.2). Catalysed by glutamate dehydrogenase: DCD74_03895.
- L-Glutamine => Ammonia. L-Glutamine + H2O <=> L-Glutamate + Ammonia (R00256, EC 6.3.5.5). Catalysed by carbamoyl-phosphate synthase large subunit: carB; carbamoyl-phosphate synthase small subunit: DCD74_04085.
- 2-Oxoglutarate => L-Glutamate. L-Alanine + 2-Oxoglutarate <=> Pyruvate + L-Glutamate (R00258, EC 2.6.1.2). Catalysed by alanine-synthesizing transaminase: DCD74_09100.
- 2-Oxoglutarate => L-Glutamate. L-Aspartate + 2-Oxoglutarate <=> Oxaloacetate + L-Glutamate (R00355, EC 2.6.1.1). Catalysed by aspartate aminotransferase: DCD74_01705.

## Modules complete in this genome
- Ornithine biosynthesis, glutamate => ornithine (M00028)
- Arginine biosynthesis, glutamate => acetylcitrulline => arginine (M00845)
